Glycine biosynthesis in Haploplasma axanthum

Class: Amino-acid biosynthesis. Proteins placed by automatic annotation (unreviewed entries).

Sub-pathway: glycine from L-serine
Step 1 of 1: glycine hydroxymethyltransferase (EC 2.1.2.1). Genes: glyA (NCTC10138_00098, A0A449BBC5)
  (6R)-5,10-methylene-5,6,7,8-tetrahydrofolate + glycine + H2O = (6S)-5,6,7,8-tetrahydrofolate + L-serine [RHEA:15481]
